Tetrahydrofolate biosynthesis in Microbacterium marinum

Class: Cofactor biosynthesis. Proteins placed by automatic annotation (unreviewed entries).

Sub-pathway: 2-amino-4-hydroxy-6-hydroxymethyl-7,8-dihydropteridine diphosphate from 7,8-dihydroneopterin triphosphate
Step 3 of 4: dihydroneopterin aldolase (EC 4.1.2.25). Genes: BKA24_000041 (A0A7W7FGV3)
  7,8-dihydroneopterin = 6-hydroxymethyl-7,8-dihydropterin + glycolaldehyde [RHEA:10540]
Step 4 of 4: 2-amino-4-hydroxy-6-hydroxymethyldihydropteridine diphosphokinase (EC 2.7.6.3). Genes: BKA24_000040 (A0A7W7FGI0)
  6-hydroxymethyl-7,8-dihydropterin + ATP = (7,8-dihydropterin-6-yl)methyl diphosphate + AMP + H(+) [RHEA:11412]

Sub-pathway: 7,8-dihydrofolate from 2-amino-4-hydroxy-6-hydroxymethyl-7,8-dihydropteridine diphosphate and 4-aminobenzoate
Step 1 of 2: dihydropteroate synthase (EC 2.5.1.15). Genes: BKA24_000042 (A0A7W7FHS5)
  (7,8-dihydropterin-6-yl)methyl diphosphate + 4-aminobenzoate = 7,8-dihydropteroate + diphosphate [RHEA:19949]
